Organism: Leifsonia naganoensis. Proteins placed by automatic annotation (unreviewed entries).

Member: thymidylate synthase (EC 2.1.1.45). Genes: thyA (HNR14_003376, A0A853DYB2)
  dUMP + (6R)-5,10-methylene-5,6,7,8-tetrahydrofolate = 7,8-dihydrofolate + dTMP [RHEA:12104]

Pathway: dTTP biosynthesis (pyrimidine metabolism) in Leifsonia naganoensis.
